Pathway: Ubiquitin mediated proteolysis - Bombus vancouverensis nearcticus
KEGG pathway bvan04120
Organism: Bombus vancouverensis nearcticus (Eukaryotes > Animals > Insects > Hymenoptera)
Derived from the reference map by orthology, which does not show that the pathway is active here.
Class: Genetic Information Processing > Folding, sorting and degradation

## Genes
* 117155996: polyubiquitin [K08770]
* Ubi-p63E (117163925): polyubiquitin-A isoform X1 [K08770]
* RpL40 (117164725): ubiquitin-60S ribosomal protein L40 [K02927]
* RpS27A (117155199): ubiquitin-40S ribosomal protein S27a [K02977]
* Uba1 (117154231): ubiquitin-like modifier-activating enzyme 1 [K03178; EC 6.2.1.45]
* Aos1 (117159768): SUMO-activating enzyme subunit 1 [K10684; EC 6.2.1.45]
* Uba2 (117163763): SUMO-activating enzyme subunit 2 [K10685; EC 6.2.1.45]
* Uba3 (117159613): NEDD8-activating enzyme E1 catalytic subunit [K10686; EC 6.2.1.64]
* Ubc6 (117162732): ubiquitin-conjugating enzyme E2-17 kDa isoform X1 [K10573; EC 2.3.2.23]
* vih (117156553): ubiquitin-conjugating enzyme E2 [K06688; EC 2.3.2.23]
